# RNA processing > RNA 3'-end processing > snRNA maturation > DSP snRNA processing complex > component DSP4

Organism: Aquilegia oxysepala
Source: MapMan bin assignment (PLAZA 5.0)

Genes assigned to this bin (2):
- Aqoxy2G03825
- Aqoxy5G01848

Identifier: 16.3.2.1.4
Parent bin: RNA processing > RNA 3'-end processing > snRNA maturation > DSP snRNA processing complex
